# Styrene degradation - Alicyclobacillus fastidiosus
KEGG pathway afas00643
Organism: Alicyclobacillus fastidiosus (Prokaryotes > Bacteria > Bacilli > Alicyclobacillus)
The steps and any description are KEGG's general ones. This genome's genes are matched to them by orthology.
Class: Metabolism > Xenobiotics biodegradation and metabolism

## Reactions
- Lactoyl-CoA => (S)-Lactate. Lactoyl-CoA + Acetate <=> (S)-Lactate + Acetyl-CoA (R05508, EC 2.8.3.1). Catalysed by propionate CoA-transferase: NZD89_19925, NZD89_19940.
- Acrylonitrile => Acrylamide. Acrylamide <=> Acrylonitrile + H2O (R05379, EC 4.2.1.84). Catalysed by nitrile hydratase subunit alpha: nthA (NZD89_16965).
- Acrylamide => Acrylic acid. Acrylic acid + Ammonia <=> Acrylamide + H2O (R05551, EC 3.5.1.4). Catalysed by amidase: NZD89_11105, NZD89_21975.
- Phenylacetonitrile => 2-Phenylacetamide. Phenylacetonitrile + H2O <=> 2-Phenylacetamide (R07854, EC 4.2.1.84). Catalysed by nitrile hydratase subunit alpha: nthA.
- 2-Phenylacetamide => Phenylacetic acid. 2-Phenylacetamide + H2O <=> Phenylacetic acid + Ammonia (R02540, EC 3.5.1.4). Catalysed by amidase: NZD89_11105, NZD89_21975.
- Phenylacetonitrile => Phenylacetic acid. Phenylacetonitrile + 2 H2O <=> Phenylacetic acid + Ammonia (R07855, EC 3.5.5.1). Catalysed by nitrilase: NZD89_05750.
